Protein biosynthesis > translation elongation > eEF2 mRNA-translocation factor activity > mRNA-translocation factor (eEF2)
Setaria italica, MapMan bin assignment (PLAZA 5.0)

Identifier: 17.5.2.1
Parent bin: Protein biosynthesis > translation elongation > eEF2 mRNA-translocation factor activity

Genes assigned to this bin (3):
- Seita.1G174800
- Seita.5G313000
- Seita.J022400
